# RNA biosynthesis > RNA polymerase II-dependent transcription > transcription initiation > SNAP snRNA transcription factor complex > component SNAPC4

Organism: Digitaria exilis
Source: MapMan bin assignment (PLAZA 5.0)

Genes assigned to this bin (3):
- Dexi2A01G0002700
- Dexi2B01G0002520
- DexiUA01G0011730

Identifier: 15.3.3.7.3
Parent bin: RNA biosynthesis > RNA polymerase II-dependent transcription > transcription initiation > SNAP snRNA transcription factor complex
